Non-homologous end-joining - Leishmania infantum
KEGG pathway lif03450
Organism: Leishmania infantum (Eukaryotes > Protists > Euglenozoa > Kinetoplasts)
Projected from a reference pathway through KEGG orthologs, so not all of it need apply to this organism.
Class: Genetic Information Processing > Replication and repair

Nonhomologous end joining (NHEJ) eliminates DNA double-strand breaks (DSBs) by direct ligation. NHEJ involves binding of the KU heterodimer to double-stranded DNA ends, recruitment of DNA-PKcs (MRX complex in yeast), processing of ends, and recruitment of the DNA ligase IV (LIG4)-XRCC4 complex, which brings about ligation. A recent study shows that bacteria accomplish NHEJ using just two proteins (Ku and DNA ligase), whereas eukaryotes require many factors. NHEJ repairs DSBs at all stages of the cell cycle, bringing about the ligation of two DNA DSBs without the need for sequence homology, and so is error-prone.

Genes
* LINJ_29_1140: putative KU70 protein [K10884]
* LINJ_30_0340: putative KU80 protein [K10885]
* LINJ_28_0560: RAD50 DNA repair-like protein [K10866; EC 3.6.-.-]
* LINJ_27_1790: putative endo/exonuclease Mre11 [K10865]
* LINJ_27_0260: putative flap endonuclease-1 (FEN-1) [K04799; EC 3.1.-.-]
